# RNA biosynthesis > RNA polymerase II-dependent transcription > transcription initiation > TFIIe basal transcription factor heterodimer

Organism: Lonicera japonica
Source: MapMan bin assignment (PLAZA 5.0)

RNA biosynthesis > RNA polymerase II-dependent transcription > transcription initiation > TFIIe basal transcription factor heterodimer > subunit alpha (3):
- Lj9C432G3
- Lj9A216T28
- Lj5A144T29

RNA biosynthesis > RNA polymerase II-dependent transcription > transcription initiation > TFIIe basal transcription factor heterodimer > subunit beta (2):
Lj4A550T46, Lj4A578T54

Identifier: 15.3.3.3
Parent bin: RNA biosynthesis > RNA polymerase II-dependent transcription > transcription initiation
Child terms with annotated genes: RNA biosynthesis > RNA polymerase II-dependent transcription > transcription initiation > TFIIe basal transcription factor heterodimer > subunit alpha (3); RNA biosynthesis > RNA polymerase II-dependent transcription > transcription initiation > TFIIe basal transcription factor heterodimer > subunit beta (2)
